A KEGG organism pathway
Organism: Buteo buteo (common buzzard) (Eukaryotes > Animals > Birds > Accipitriformes)
The steps and any description are KEGG's general ones. This genome's genes are matched to them by orthology.
Only part of this genome's gene assignments is listed here.

Reaction sequence 1:
1) L-Ornithine <=> L-Glutamate 5-semialdehyde. L-Ornithine + 2-Oxoglutarate <=> L-Glutamate 5-semialdehyde + L-Glutamate (R00667, EC 2.6.1.13). Catalysed by ornithine--oxo-acid transaminase: OAT (142030419).
2) L-Glutamate 5-semialdehyde <=> (S)-1-Pyrroline-5-carboxylate. L-Glutamate 5-semialdehyde <=> (S)-1-Pyrroline-5-carboxylate + H2O (R03314). Non-enzymatic.
3) (S)-1-Pyrroline-5-carboxylate <=> L-Proline. L-Proline + NAD+ <=> (S)-1-Pyrroline-5-carboxylate + NADH + H+ (R01248, EC 1.5.1.2). Catalysed by pyrroline-5-carboxylate reductase: PYCR3 (142029353), PYCR1 (142038584). Alternatively: L-Proline + NADP+ <=> (S)-1-Pyrroline-5-carboxylate + NADPH + H+ (R01251, EC 1.5.1.2). Catalysed by pyrroline-5-carboxylate reductase: PYCR3, PYCR1.
4) L-Proline => (S)-1-Pyrroline-5-carboxylate. L-Proline + Quinone <=> (S)-1-Pyrroline-5-carboxylate + Hydroquinone (R01253, EC 1.5.5.2). Catalysed by proline dehydrogenase: PRODH (142037464).

Reaction sequence 2:
1) L-Arginine <=> Guanidinoacetate. L-Arginine + Glycine <=> L-Ornithine + Guanidinoacetate (R00565, EC 2.1.4.1). Catalysed by glycine amidinotransferase: GATM (142038507).
2) Guanidinoacetate => Creatine. S-Adenosyl-L-methionine + Guanidinoacetate <=> S-Adenosyl-L-homocysteine + Creatine (R01883, EC 2.1.1.2). Catalysed by guanidinoacetate N-methyltransferase: GAMT (142035587).
3) Creatine => Phosphocreatine. ATP + Creatine <=> ADP + Phosphocreatine (R01881, EC 2.7.3.2). Catalysed by creatine kinase: CKMT2 (142027231), CKB (142031913), CKMT1A (142038876); creatine kinase M-type: CKM (142027385).
4) Phosphocreatine => Creatinine. Phosphocreatine <=> Creatinine + Orthophosphate (R07420). Non-enzymatic.

Reaction sequence 3:
1) L-Glutamate => L-Glutamyl 5-phosphate. ATP + L-Glutamate <=> ADP + L-Glutamyl 5-phosphate (R00239, EC 2.7.2.11). Catalysed by delta-1-pyrroline-5-carboxylate synthetase: ALDH18A1 (142030456).
2) L-Glutamyl 5-phosphate => L-Glutamate 5-semialdehyde. L-Glutamate 5-semialdehyde + Orthophosphate + NADP+ <=> L-Glutamyl 5-phosphate + NADPH + H+ (R03313, EC 1.2.1.41). Catalysed by delta-1-pyrroline-5-carboxylate synthetase: ALDH18A1.
3) L-Glutamate 5-semialdehyde <=> (S)-1-Pyrroline-5-carboxylate. L-Glutamate 5-semialdehyde <=> (S)-1-Pyrroline-5-carboxylate + H2O (R03314). Non-enzymatic.
4) (S)-1-Pyrroline-5-carboxylate <=> L-Proline. Reaction R01251 (PYCR3, PYCR1), as in step 3 of reaction sequence 1.

Reaction sequence 4:
1) L-Arginine => L-Ornithine. L-Arginine + H2O <=> L-Ornithine + Urea (R00551, EC 3.5.3.1). Catalysed by arginase: ARG2 (142032171).
2) L-Ornithine => Putrescine. L-Ornithine <=> Putrescine + CO2 (R00670, EC 4.1.1.17). Catalysed by ornithine decarboxylase: ODC1 (142040845).

Reaction sequence 5 (genes listed for only part of it):
1) Putrescine => N-Acetylputrescine. Reaction R01156.
2) N-Acetylputrescine => N4-Acetylaminobutanal. N-Acetylputrescine + H2O + Oxygen <=> N4-Acetylaminobutanal + Ammonia + Hydrogen peroxide (R04025, EC 1.4.3.4). Catalysed by monoamine oxidase: 142033581, 142033995.
3) N4-Acetylaminobutanal => 4-Acetamidobutanoate. N4-Acetylaminobutanal + NAD+ + H2O <=> 4-Acetamidobutanoate + NADH + H+ (R05050, EC 1.2.1.3). Catalysed by aldehyde dehydrogenase (NAD+): ALDH16A1 (142026306), 142033155, 142033156, ALDH2 (142037158); aldehyde dehydrogenase family 9 member A1: ALDH9A1 (142035878); aldehyde dehydrogenase family 7 member A1: ALDH7A1 (142027197).
4) 4-Acetamidobutanoate => 4-Aminobutanoate. Reaction R01987.

Further reactions:
L-Arginine => Agmatine. L-Arginine <=> Agmatine + CO2 (R00566, EC 4.1.1.19). Catalysed by arginine decarboxylase: AZIN2 (142040092).
S-Adenosyl-L-methionine => S-Adenosylmethioninamine. S-Adenosyl-L-methionine + H+ <=> S-Adenosylmethioninamine + CO2 (R00178, EC 4.1.1.50). Catalysed by S-adenosylmethionine decarboxylase: AMD1 (142039826).
L-Arginine => N(omega)-Hydroxyarginine. L-Arginine + Oxygen + NADPH + H+ <=> N(omega)-Hydroxyarginine + NADP+ + H2O (R00558, EC 1.14.13.39). Catalysed by nitric-oxide synthase, brain: NOS1 (142036462); nitric-oxide synthase, inducible: NOS2 (142033233); nitric-oxide synthase, endothelial: NOS3 (142037969).
N(omega)-Hydroxyarginine => Nitric oxide. NADPH + 2 N(omega)-Hydroxyarginine + 2 Oxygen + H+ <=> NADP+ + 2 Nitric oxide + 2 L-Citrulline + 2 H2O (R00111, EC 1.14.13.39). Catalysed by nitric-oxide synthase, brain: NOS1; nitric-oxide synthase, inducible: NOS2; nitric-oxide synthase, endothelial: NOS3.
4-Guanidinobutanoate <=> 4-Aminobutanoate. 4-Guanidinobutanoate + H2O <=> 4-Aminobutanoate + Urea (R01990, EC 3.5.3.7). Catalysed by taurocyamine/4-guanidinobutanoate/3-guanidinopropanoate hydrolase: AGMAT (142030938).
4-Aminobutanoate => 4-Guanidinobutanoate. L-Arginine + 4-Aminobutanoate <=> L-Ornithine + 4-Guanidinobutanoate (R01989, EC 2.1.4.1). Catalysed by glycine amidinotransferase: GATM.
4-Aminobutanoate <=> Homocarnosine. ATP + L-Histidine + 4-Aminobutanoate <=> ADP + Orthophosphate + Homocarnosine (R01991, EC 6.3.2.11). Catalysed by carnosine synthase: CARNS1 (142039981).
4-Aminobutanoate => Homocarnosine. Homocarnosine + H2O <=> 4-Aminobutanoate + L-Histidine (R01992, EC 3.4.13.18, 3.4.13.20). Catalysed by beta-Ala-His dipeptidase: CNDP1 (142029433); cytosolic nonspecific dipeptidase: CNDP2 (142028901).
Putrescine => 4-Aminobutyraldehyde. Putrescine + Oxygen + H2O <=> 4-Aminobutyraldehyde + Ammonia + Hydrogen peroxide (R01151, EC 1.4.3.22). Catalysed by diamine oxidase: AOC1 (142038024).
4-Aminobutyraldehyde => 4-Aminobutanoate. 4-Aminobutyraldehyde + NADP+ + H2O <=> 4-Aminobutanoate + NADPH + H+ (R01986, EC 1.2.1.3). Catalysed by aldehyde dehydrogenase (NAD+): ALDH16A1, 142033155, 142033156, ALDH2; aldehyde dehydrogenase family 9 member A1: ALDH9A1; aldehyde dehydrogenase family 7 member A1: ALDH7A1.
4-Aminobutyraldehyde => 4-Aminobutanoate. 4-Aminobutyraldehyde + NAD+ + H2O <=> 4-Aminobutanoate + NADH + H+ (R02549, EC 1.2.1.3). Catalysed by aldehyde dehydrogenase (NAD+): ALDH16A1, 142033155, 142033156, ALDH2; aldehyde dehydrogenase family 9 member A1: ALDH9A1; aldehyde dehydrogenase family 7 member A1: ALDH7A1.
S-Adenosylmethioninamine + Spermidine => Spermine. S-Adenosylmethioninamine + Spermidine <=> 5'-Methylthioadenosine + Spermine (R02869, EC 2.5.1.22). Catalysed by spermine synthase: SMS (142033533).
L-Proline => Hydroxyproline. L-Proline + 2-Oxoglutarate + Oxygen <=> Hydroxyproline + Succinate + CO2 (R01252, EC 1.14.11.2). Catalysed by prolyl 4-hydroxylase: P4HA1 (142030034), P4HA3 (142041446), P4HA2 (142044204).
L-1-Pyrroline-3-hydroxy-5-carboxylate => Hydroxyproline. Hydroxyproline + NAD+ <=> L-1-Pyrroline-3-hydroxy-5-carboxylate + NADH + H+ (R03291, EC 1.5.1.2). Catalysed by pyrroline-5-carboxylate reductase: PYCR3, PYCR1.
L-1-Pyrroline-3-hydroxy-5-carboxylate => Hydroxyproline. Hydroxyproline + NADP+ <=> L-1-Pyrroline-3-hydroxy-5-carboxylate + NADPH + H+ (R03293, EC 1.5.1.2). Catalysed by pyrroline-5-carboxylate reductase: PYCR3, PYCR1.
L-erythro-4-Hydroxyglutamate => (4R)-4-Hydroxy-2-oxoglutarate. L-erythro-4-Hydroxyglutamate + 2-Oxoglutarate <=> (4R)-4-Hydroxy-2-oxoglutarate + L-Glutamate (R05052, EC 2.6.1.1). Catalysed by aspartate aminotransferase, cytoplasmic: GOT1 (142030270); aspartate aminotransferase, mitochondrial: GOT2 (142036805).
(4R)-4-Hydroxy-2-oxoglutarate => Glyoxylate + Pyruvate. (4R)-4-Hydroxy-2-oxoglutarate <=> Pyruvate + Glyoxylate (R00471, EC 4.1.3.16). Catalysed by 4-hydroxy-2-oxoglutarate aldolase: HOGA1 (142030673).
D-Proline => 1-Pyrroline-2-carboxylate. D-Proline + Oxygen <=> 1-Pyrroline-2-carboxylate + Hydrogen peroxide (R02894, EC 1.4.3.3). Catalysed by D-amino-acid oxidase: DAO (142036425).

This pathway is Arginine and proline metabolism - Buteo buteo (common buzzard).
KEGG pathway bbut00330
Class: Metabolism > Amino acid metabolism

Modules complete in this genome:
Polyamine biosynthesis, arginine => ornithine => putrescine (M00134)
Creatine pathway (M00047)
Proline biosynthesis, glutamate => proline (M00015)
Proline metabolism (M00972)
